# Glutathione metabolism - Puccinia striiformis f. sp. tritici (wheat yellow rust fungus)
KEGG pathway pstr00480
Organism: Puccinia striiformis f. sp. tritici (wheat yellow rust fungus) (Eukaryotes > Fungi > Basidiomycetes > Pucciniomycetes)
Derived from the reference map by orthology, which does not show that the pathway is active here.
Class: Metabolism > Metabolism of other amino acids

Glutathione biosynthesis, glutamate => glutathione (module M00118, partly present)
1) L-Glutamate => gamma-L-Glutamyl-L-cysteine. ATP + L-Glutamate + L-Cysteine <=> ADP + Orthophosphate + gamma-L-Glutamyl-L-cysteine (R00894, EC 6.3.2.2). Catalysed by glutamate---cysteine ligase catalytic subunit: Pst134EA_023232.
2) gamma-L-Glutamyl-L-cysteine => Glutathione. ATP + gamma-L-Glutamyl-L-cysteine + Glycine <=> ADP + Orthophosphate + Glutathione (R00497, EC 6.3.2.3). Catalysed by glutathione synthase: Pst134EA_015778.

Further reactions
  5-Oxoproline => L-Glutamate. ATP + 5-Oxoproline + 2 H2O <=> ADP + Orthophosphate + L-Glutamate (R00251, EC 3.5.2.9). Catalysed by 5-oxoprolinase (ATP-hydrolysing): Pst134EA_013476.
  NADPH + Glutathione disulfide => NADP+ + Glutathione. 2 Glutathione + NADP+ <=> Glutathione disulfide + NADPH + H+ (R00115, EC 1.8.1.7). Catalysed by glutathione reductase (NADPH): Pst134EA_004590.
  Glutathione => Cys-Gly + L-Glutamate. Glutathione + H2O <=> Cys-Gly + L-Glutamate (R00494, EC 3.4.19.13). Catalysed by gamma-glutamyltranspeptidase / glutathione hydrolase / leukotriene-C4 hydrolase: Pst134EA_004621, Pst134EA_004622, Pst134EA_032537, Pst134EA_032538.
  Cys-Gly => Glycine + L-Cysteine. Cys-Gly + H2O <=> L-Cysteine + Glycine (R00899, EC 3.4.11.1). Catalysed by cytosol aminopeptidase: Pst134EA_004912.
  Glutathione + L-Amino acid => (5-L-Glutamyl)-L-amino acid + Cys-Gly. Glutathione + L-Amino acid <=> Cys-Gly + (5-L-Glutamyl)-L-amino acid (R01262, EC 2.3.2.2). Catalysed by gamma-glutamyltranspeptidase / glutathione hydrolase / leukotriene-C4 hydrolase: Pst134EA_004621, Pst134EA_004622, Pst134EA_032537, Pst134EA_032538.
  RX + Glutathione => R-S-Glutathione. RX + Glutathione <=> Halide + R-S-Glutathione (R03522, EC 2.5.1.18). Catalysed by glutathione S-transferase: Pst134EA_017398, Pst134EA_032644; prostaglandin-H2 D-isomerase / glutathione transferase: Pst134EA_003485, Pst134EA_003486, Pst134EA_003496, Pst134EA_006779.
  R-S-Glutathione => R-S-Cysteinylglycine + L-Glutamate. R-S-Glutathione + H2O <=> R-S-Cysteinylglycine + L-Glutamate (R03916, EC 2.3.2.2). Catalysed by gamma-glutamyltranspeptidase / glutathione hydrolase / leukotriene-C4 hydrolase: Pst134EA_004621, Pst134EA_004622, Pst134EA_032537, Pst134EA_032538.
  R-S-Cysteinylglycine => S-Substituted L-cysteine + Glycine. R-S-Cysteinylglycine + H2O <=> S-Substituted L-cysteine + Glycine (R04951, EC 3.4.11.1). Catalysed by cytosol aminopeptidase: Pst134EA_004912.
  Glutathione <=> Cys-Gly + 5-Oxoproline (R11861, EC 4.3.2.7). Catalysed by glutathione-specific gamma-glutamylcyclotransferase: Pst134EA_027879, Pst134EA_031951.
  Glutathione => Glutathione disulfide. 2 Glutathione + ROOH <=> Glutathione disulfide + H2O + ROH (R12578, EC 1.11.1.27). Catalysed by glutaredoxin/glutathione-dependent peroxiredoxin: Pst134EA_026689, Pst134EA_026984.
  Tryparedoxin => Tryparedoxin disulfide. 2'-Deoxyribonucleoside diphosphate + Tryparedoxin disulfide + H2O <=> Ribonucleoside diphosphate + Tryparedoxin (R08363, EC 1.17.4.1). Catalysed by ribonucleoside-diphosphate reductase subunit M1: Pst134EA_003422; ribonucleoside-diphosphate reductase subunit M2: Pst134EA_021012.
  Trypanothione => Trypanothione disulfide. 2'-Deoxyribonucleoside diphosphate + Trypanothione disulfide + H2O <=> Ribonucleoside diphosphate + Trypanothione (R08364, EC 1.17.4.1). Catalysed by ribonucleoside-diphosphate reductase subunit M1: Pst134EA_003422; ribonucleoside-diphosphate reductase subunit M2: Pst134EA_021012.
  NADP+ => NADPH. Isocitrate + NADP+ <=> 2-Oxoglutarate + CO2 + NADPH + H+ (R00267, EC 1.1.1.42). Catalysed by isocitrate dehydrogenase: Pst134EA_003138.
  NADP+ => NADPH. 6-Phospho-D-gluconate + NADP+ <=> D-Ribulose 5-phosphate + CO2 + NADPH + H+ (R01528, EC 1.1.1.44). Catalysed by 6-phosphogluconate dehydrogenase: Pst134EA_013657, Pst134EA_013675.
  NADP+ => NADPH. beta-D-Glucose 6-phosphate + NADP+ <=> D-Glucono-1,5-lactone 6-phosphate + NADPH + H+ (R02736, EC 1.1.1.363, 1.1.1.49). Catalysed by glucose-6-phosphate 1-dehydrogenase: Pst134EA_009217.
  L-Ornithine => Putrescine. L-Ornithine <=> Putrescine + CO2 (R00670, EC 4.1.1.17). Catalysed by ornithine decarboxylase: Pst134EA_021287.
  Putrescine => Spermidine. S-Adenosylmethioninamine + Putrescine <=> 5'-Methylthioadenosine + Spermidine (R01920, EC 2.5.1.16). Catalysed by spermidine synthase / saccharopine dehydrogenase (NADP+, L-glutamate-forming): Pst134EA_009050.
  Cadaverine => Aminopropylcadaverine. S-Adenosylmethioninamine + Cadaverine <=> 5'-Methylthioadenosine + Aminopropylcadaverine (R08359, EC 2.5.1.16). Catalysed by spermidine synthase / saccharopine dehydrogenase (NADP+, L-glutamate-forming): Pst134EA_009050.
